# Akap8
Organism: Mus musculus (translated from human by orthology)
Evidence: text mining, prediction, high-throughput screens or automatic expansion of pathway diagrams; not curated as such by hand
Identifier: Q9DBR0
Protein name: A-kinase anchor protein 8

Text-mined or predicted regulation:
1. Csnk2a2 (Casein kinase II subunit alpha') acts on Akap8 [NetworKIN; PMID 17570479]
2. Transcription factors without a cited paper, each regulates transcription of Akap8: Cebpz, Sp2, Zfx [ReMap, DoRothEA confidence D]; Ctcf, E2f4, Egr1, Ets1, Fos, Mitf, Stat1, Tfap2c [PAZAR, DoRothEA confidence D]; Nfyb [ENCODE-proximal]; Znf263 [ARACNe-GTEx, PAZAR, DoRothEA confidence D]
3. Phosphorylation at Ser325 by Csnk2a2 [KEA; PMID 17570479]